A KEGG organism pathway
Organism: Biomaibacter acetigenes (Prokaryotes > Bacteria > Clostridia > Biomaibacter)
Projected from a reference pathway through KEGG orthologs, so not all of it need apply to this organism.

Reactions:
Acetyl-CoA <=> Acetoacetyl-CoA. 2 Acetyl-CoA <=> CoA + Acetoacetyl-CoA (R00238, EC 2.3.1.9). Catalysed by acetyl-CoA C-acetyltransferase: D2962_01180, D2962_02270.
Acetoacetyl-CoA <=> Acetoacetate. Acetoacetyl-CoA + Acetate <=> Acetoacetate + Acetyl-CoA (R01359, EC 2.8.3.8). Catalysed by acetate CoA/acetoacetate CoA-transferase alpha subunit: D2962_01185; acetate CoA/acetoacetate CoA-transferase beta subunit: D2962_01190.
Acetone <=> Propan-2-ol. Acetone + NADPH + H+ <=> Propan-2-ol + NADP+ (R01550, EC 1.1.1.80). Catalysed by isopropanol dehydrogenase (NADP+): D2962_14415.
Pyruvate => (S)-2-Acetolactate. (S)-2-Acetolactate + CO2 <=> 2 Pyruvate (R00226, EC 2.2.1.6). Catalysed by acetolactate synthase I/II/III large subunit: ilvB (D2962_05730), D2962_15675; acetolactate synthase I/III small subunit: ilvN (D2962_05700), ilvN (D2962_16735).
Pyruvate => Acetyl-CoA. 2 Reduced ferredoxin + Acetyl-CoA + CO2 + 2 H+ <=> 2 Oxidized ferredoxin + Pyruvate + CoA (R01196, EC 1.2.7.1, 1.2.7.11). Catalysed by pyruvate ferredoxin oxidoreductase alpha subunit: porA (D2962_16265); pyruvate ferredoxin oxidoreductase beta subunit: D2962_16260; pyruvate ferredoxin oxidoreductase delta subunit: D2962_16270; pyruvate ferredoxin oxidoreductase gamma subunit: D2962_16275; 2-oxoglutarate/2-oxoacid ferredoxin oxidoreductase subunit alpha: vorB (D2962_05340), D2962_07820, D2962_08030; 2-oxoglutarate/2-oxoacid ferredoxin oxidoreductase subunit beta: D2962_05345, D2962_07825, D2962_08025; pyruvate-ferredoxin/flavodoxin oxidoreductase: nifJ (D2962_12855).
Butanoyl-CoA <=> Butanoylphosphate. Butanoyl-CoA + Orthophosphate <=> CoA + Butanoylphosphate (R01174, EC 2.3.1.19). Catalysed by phosphate butyryltransferase: D2962_01130, D2962_05320, D2962_12765.
Butanoyl-CoA <=> Butanoic acid. Butanoyl-CoA + Acetate <=> Butanoic acid + Acetyl-CoA (R01179, EC 2.8.3.8). Catalysed by acetate CoA/acetoacetate CoA-transferase alpha subunit: D2962_01185; acetate CoA/acetoacetate CoA-transferase beta subunit: D2962_01190.
Butanoic acid <=> Butanoylphosphate. ATP + Butanoic acid <=> ADP + Butanoylphosphate (R01688, EC 2.7.2.7). Catalysed by butyrate kinase: buk (D2962_01120), buk (D2962_05330), buk (D2962_12770).
Crotonoyl-CoA <=> (S)-3-Hydroxybutanoyl-CoA. (S)-3-Hydroxybutanoyl-CoA <=> Crotonoyl-CoA + H2O (R03026, EC 4.2.1.150). Catalysed by short-chain-enoyl-CoA hydratase: D2962_02285, D2962_02660.
(S)-3-Hydroxybutanoyl-CoA <=> Acetoacetyl-CoA. (S)-3-Hydroxybutanoyl-CoA + NADP+ <=> Acetoacetyl-CoA + NADPH + H+ (R01976, EC 1.1.1.157). Catalysed by 3-hydroxybutyryl-CoA dehydrogenase: D2962_02275.
2-Hydroxyglutarate <=> 2-Hydroxyglutaryl-CoA. Acetyl-CoA + 2-Hydroxyglutarate <=> Acetate + 2-Hydroxyglutaryl-CoA (R04000, EC 2.8.3.12). Catalysed by glutaconate CoA-transferase, subunit A: D2962_04570; glutaconate CoA-transferase, subunit B: D2962_04575.
Glutaconyl-1-CoA => Crotonoyl-CoA. Glutaconyl-1-CoA <=> Crotonoyl-CoA + CO2 (R03028, EC 1.3.8.6, 7.2.4.5). Catalysed by carboxybiotin decarboxylase: D2962_04725, D2962_05820, D2962_13050; glutaconyl-CoA/methylmalonyl-CoA decarboxylase subunit gamma: D2962_05815, D2962_07870, D2962_13055; glutaconyl-CoA/methylmalonyl-CoA decarboxylase subunit delta: D2962_07865.

Compounds on the reference map, across all species:
Pyruvate; Acetyl-CoA; L-Glutamate; 2-Oxoglutarate; Succinate; Succinyl-CoA; Fumarate; Methanol; Butanoyl-CoA; Acetoacetate; Acetone; Succinate semialdehyde; Butanoic acid; Acetoacetyl-CoA; 4-Aminobutanoate; (S)-3-Hydroxy-3-methylglutaryl-CoA; (R)-Malate; Diacetyl; (R)-Acetoin; Crotonoyl-CoA; 4-Hydroxybutanoic acid; (R)-3-Hydroxybutanoate; (S)-3-Hydroxybutanoyl-CoA; Maleic acid; Butanal; (S)-Acetoin; Propan-2-ol; Vinylacetyl-CoA; Glutaconyl-1-CoA; Butanoylphosphate; 2-Hydroxyglutarate; (R,R)-Butane-2,3-diol; (S,S)-Butane-2,3-diol; 2-Hydroxyglutaryl-CoA; (R)-3-Hydroxybutanoyl-CoA; (R)-3-((R)-3-Hydroxybutanoyloxy)butanoate; (S)-2-Acetolactate; 1-Butanol; Poly-beta-hydroxybutyrate; 3-Butynoate; 3-Butyn-1-al; 3-Butyn-1-ol; 4-Hydroxybutyryl-CoA; Methyl acetate; meso-2,3-Butanediol; Propane; Butane

This pathway is Butanoate metabolism - Biomaibacter acetigenes.
KEGG pathway bacg00650
Class: Metabolism > Carbohydrate metabolism

Related pathways:
Glycolysis / Gluconeogenesis; Citrate cycle (TCA cycle); Alanine, aspartate and glutamate metabolism; Arginine and proline metabolism; Pyruvate metabolism; Vitamin B6 metabolism
